Myo-inositol biosynthesis in Rhizoctonia solani AG-1 IB

Class: Polyol metabolism. Proteins placed by automatic annotation (unreviewed entries).

Sub-pathway: myo-inositol from D-glucose 6-phosphate
Step 1 of 2: inositol-3-phosphate synthase (EC 5.5.1.4). Genes: RSOLAG1IB_09066 (M5C2G5)
  D-glucose 6-phosphate = 1D-myo-inositol 3-phosphate [RHEA:10716]
Step 2 of 2: inositol-phosphate phosphatase (EC 3.1.3.25). Genes: RSOLAG1IB_07523 (A0A0B7FER6)
  a myo-inositol phosphate + H2O = myo-inositol + phosphate [RHEA:24056]
